CMP-3-deoxy-D-manno-octulosonate biosynthesis in Marinomonas posidonica IVIA-Po-181

Class: Nucleotide-sugar biosynthesis. Proteins placed by automatic annotation (unreviewed entries).

Sub-pathway: CMP-3-deoxy-D-manno-octulosonate from 3-deoxy-D-manno-octulosonate and CTP
Step 1 of 1: 3-deoxy-manno-octulosonate cytidylyltransferase (EC 2.7.7.38). Genes: kdsB (Mar181_2721, F6CYS0)
  3-deoxy-alpha-D-manno-oct-2-ulosonate + CTP = CMP-3-deoxy-beta-D-manno-octulosonate + diphosphate [RHEA:23448]
